Organism: Lupinus albus
Source: MapMan bin assignment (PLAZA 5.0)

Genes assigned to this bin (11):
Lalb_Chr01g0016471, Lalb_Chr03g0031261, Lalb_Chr03g0031271, Lalb_Chr03g0031281, Lalb_Chr03g0031681, Lalb_Chr03g0031711, Lalb_Chr10g0106831, Lalb_Chr13g0295381, Lalb_Chr19g0133741, Lalb_Chr25g0285661, Lalb_Chr25g0285671

MapMan bin: Protein modification > phosphorylation > TKL protein kinase superfamily > LRR-VIII protein kinase families > protein kinase (LRR-VIII-2)
Identifier: 18.4.1.8.2
Parent bin: Protein modification > phosphorylation > TKL protein kinase superfamily > LRR-VIII protein kinase families
